LPS core biosynthesis in Loktanella fryxellensis

Class: Bacterial outer membrane biogenesis. Proteins placed by automatic annotation (unreviewed entries).

Member: lipid IVA 3-deoxy-D-manno-octulosonic acid transferase (EC 2.4.99.12). Genes: SAMN04488003_10595 (A0A1H8BM56)
  lipid IVA (E. coli) + CMP-3-deoxy-beta-D-manno-octulosonate = alpha-Kdo-(2->6)-lipid IVA (E. coli) + CMP + H(+) [RHEA:28066]
